Organism: Davidia involucrata
Source: MapMan bin assignment (PLAZA 5.0)

MSH2-x heterodimer components (4):
Dinv28450, Dinv33112, Dinv36905, Dinv41590

MLH1-PMS1 heterodimer (2):
Dinv41762, Dinv33041

MapMan bin: DNA damage response > mismatch repair (MMR)
Identifier: 14.7
Parent bin: DNA damage response
Child terms with annotated genes: DNA damage response > mismatch repair (MMR) > MSH2-x mismatch repair heterodimer components (4); DNA damage response > mismatch repair (MMR) > MLH1-PMS1 heterodimer (2)
